S-adenosyl-L-methionine biosynthesis in Sterolibacterium denitrificans

Class: Amino-acid biosynthesis. Proteins placed by automatic annotation (unreviewed entries).

Sub-pathway: S-adenosyl-L-methionine from L-methionine
Step 1 of 1: methionine adenosyltransferase (EC 2.5.1.6). Genes: metK (SDENCHOL_10529, A0A7Z7HPR7)
  L-methionine + ATP + H2O = S-adenosyl-L-methionine + phosphate + diphosphate [RHEA:21080]
